CDP-diacylglycerol biosynthesis in Prevotella communis

Class: Phospholipid metabolism. Proteins placed by automatic annotation (unreviewed entries).

Sub-pathway: CDP-diacylglycerol from sn-glycerol 3-phosphate
Step 3 of 3: phosphatidate cytidylyltransferase (EC 2.7.7.41). Genes: SAMN04487901_10577 (A0A1G7V3C4)
  a 1,2-diacyl-sn-glycero-3-phosphate + CTP + H(+) = a CDP-1,2-diacyl-sn-glycerol + diphosphate [RHEA:16229]
